Various types of N-glycan biosynthesis - Salvelinus fontinalis (brook trout)
KEGG pathway sfon00513
Organism: Salvelinus fontinalis (brook trout) (Eukaryotes > Animals > Fishes > other Teleostei)
Projected from a reference pathway through KEGG orthologs, so not all of it need apply to this organism.
Class: Metabolism > Glycan biosynthesis and metabolism

Reactions
  (Glc)3 (GlcNAc)2 (Man)9 (PP-Dol)1 + Protein asparagine => Dolichyl diphosphate + (Glc)3 (GlcNAc)2 (Man)9 (Asn)1. Protein asparagine + G00008 <=> Dolichyl diphosphate + G00009 (R05976, EC 2.4.99.18). Catalysed by dolichyl-diphosphooligosaccharide---protein glycosyltransferase subunit 4: ost4 (129817945), 129842570; dolichyl-diphosphooligosaccharide---protein glycosyltransferase: 129817569, 129819551, 129831380, 129868272; dolichyl-diphosphooligosaccharide---protein glycosyltransferase subunit 1 (ribophorin I): 129815087; dolichyl-diphosphooligosaccharide---protein glycosyltransferase subunit 2 (ribophorin II): rpn2 (129814996), 129851144; dolichyl-diphosphooligosaccharide---protein glycosyltransferase subunit DDOST/WBP1: 129830170, ddost (129860888); transmembrane protein 258: 129856204, tmem258 (129861871); dolichyl-diphosphooligosaccharide--protein glycosyltransferase subunit KCP2: 129857127.
  (GlcNAc)2 (Man)9 (Asn)1 => (GlcNAc)2 (Man)8 (Asn)1. H2O + G00011 <=> D-Mannose + G10694 (R06722, EC 3.2.1.209). Catalysed by endoplasmic reticulum Man9GlcNAc2 1,2-alpha-mannosidase: 129826116, man1b1b (129853311), man1b1a (129863849).
  (GlcNAc)2 (Man)8 (Asn)1 => (GlcNAc)2 (Man)5 (Asn)1. G10694 + 3 H2O <=> G00012 + 3 D-Mannose (R12479, EC 3.2.1.113). Catalysed by mannosyl-oligosaccharide alpha-1,2-mannosidase: 129816864, 129817502, 129820988, 129825071, 129830961, 129837231.
  (GlcNAc)2 (Man)5 (Asn)1 => (GlcNAc)3 (Man)5 (Asn)1. UDP-N-acetyl-D-glucosamine + G00012 <=> UDP + G00013 (R05983, EC 2.4.1.101). Catalysed by alpha-1,3-mannosyl-glycoprotein beta-1,2-N-acetylglucosaminyltransferase: mgat1b (129820275), 129830701, 129837581, 129857444.
  (GlcNAc)3 (Man)5 (Asn)1 => (GlcNAc)3 (Man)3 (Asn)1. G00013 + 2 H2O <=> G00014 + 2 alpha-D-Mannose (R05984, EC 3.2.1.114). Catalysed by alpha-mannosidase II: 129811727, 129818755, 129866909.
  (GlcNAc)3 (Man)3 (Asn)1 => (GlcNAc)4 (Man)3 (Asn)1. UDP-N-acetyl-D-glucosamine + G00014 <=> UDP + G00015 (R05985, EC 2.4.1.143). Catalysed by alpha-1,6-mannosyl-glycoprotein beta-1,2-N-acetylglucosaminyltransferase: 129817228, 129817403, 129825180, 129825379.
  (GlcNAc)4 (Man)3 (Asn)1 => Core fucose. GDP-L-fucose + G00015 <=> GDP + Core fucose (R05988, EC 2.4.1.68). Catalysed by glycoprotein 6-alpha-L-fucosyltransferase: 129813118, 129817137, 129825459.
  Core fucose => (Gal)2 (GlcNAc)4 (LFuc)1 (Man)3 (Asn)1. 2 UDP-D-galactose + Core fucose <=> 2 UDP + G00017 (R05989, EC 2.4.1.38). Catalysed by beta-1,4-galactosyltransferase 1: 129827901, 129840933, 129841132, 129841151, 129858133; beta-1,4-galactosyltransferase 2: 129814106, b4galt2 (129824031); beta-1,4-galactosyltransferase 3: 129837191, si:dkey-199f5.8 (129857427), b4galt3 (129861211).
  (GlcNAc)3 (Man)3 (Asn)1 => (GlcNAc)3 (LFuc)1 (Man)3 (Asn)1. GDP-L-fucose + G00014 <=> GDP + G10770 (R09319, EC 2.4.1.68). Catalysed by glycoprotein 6-alpha-L-fucosyltransferase: 129813118, 129817137, 129825459.
  (Gal)1 (GlcNAc)3 (LFuc)1 (Man)3 (Asn)1 => (Gal)1 (GlcNAc)2 (LFuc)1 (Man)3 (Asn)1. G13057 + H2O <=> N-Acetyl-D-glucosamine + G13058 (R09323, EC 3.2.1.52). Catalysed by hexosaminidase: hexd (129829044), 129844098, 129844109.
  UDP-N-acetyl-D-glucosamine + N-Acetyl-D-glucosaminyldiphosphodolichol <=> UDP + N,N'-Chitobiosyldiphosphodolichol (R05970, EC 2.4.1.141). Catalysed by beta-1,4-N-acetylglucosaminyltransferase: 129863472, 129869098; beta-1,4-N-acetylglucosaminyltransferase: alg14 (129858951).
  GDP-D-mannose + N,N'-Chitobiosyldiphosphodolichol <=> GDP + G00003 (R05972, EC 2.4.1.142). Catalysed by beta-1,4-mannosyltransferase: alg1 (129833392).
  GDP-D-mannose + G00003 <=> GDP + G00004 (R05973, EC 2.4.1.132). Catalysed by alpha-1,3/alpha-1,6-mannosyltransferase: alg2 (129857021).
  UDP-N-acetyl-D-glucosamine + G00015 <=> UDP + G00020 (R05987, EC 2.4.1.145). Catalysed by alpha-1,3-mannosylglycoprotein beta-1,4-N-acetylglucosaminyltransferase A/B: 129816762, 129820733, 129827843, 129827948, 129858074, 129858288.
  G00005 + GDP-D-mannose <=> G10526 + GDP (R06127, EC 2.4.1.131). Catalysed by alpha-1,2-mannosyltransferase: 129820908, alg11 (129859485).
  G10526 + GDP-D-mannose <=> G00006 + GDP (R06128, EC 2.4.1.131). Catalysed by alpha-1,2-mannosyltransferase: 129820908, alg11.
  GDP-D-mannose + G00004 <=> GDP + G00005 (R06238, EC 2.4.1.257). Catalysed by alpha-1,3/alpha-1,6-mannosyltransferase: alg2.
  Dolichyl phosphate D-mannose + G00006 <=> Dolichyl phosphate + G10595 (R06258, EC 2.4.1.258). Catalysed by alpha-1,3-mannosyltransferase: alg3 (129824426), 129842325.
  Dolichyl phosphate D-mannose + G10596 <=> Dolichyl phosphate + G10597 (R06260, EC 2.4.1.260). Catalysed by alpha-1,6-mannosyltransferase: alg12 (129838831).
  Dolichyl phosphate D-mannose + G10597 <=> Dolichyl phosphate + G00007 (R06261, EC 2.4.1.261). Catalysed by alpha-1,2-mannosyltransferase: alg9 (129867924).

Interactions and regulation (reference wiring, genes placed by orthology)
  Key: -> activation, -| inhibition, => induced expression, =| repressed expression, --- binding, -+- dissociation, ..> indirect effect, -/- lost interaction, ... state change.
  man1b1b/man1b1a/129826116 [MAN1B] is linked to 129816864 [MAN1A_C] group (129816864 [MAN1A_C], 129817502 [MAN1A_C], 129820988 [MAN1A_C], 129825071 [MAN1A_C], 129830961 [MAN1A_C], 129837231 [MAN1A_C]) (relation type not given)
  129816864 [MAN1A_C] group is linked to mgat1b group (mgat1b, 129830701 [MGAT1], 129837581 [MGAT1], 129857444 [MGAT1]) (relation type not given)
  mgat1b group is linked to 129811727 [MAN2]/129818755 [MAN2]/129866909 [MAN2] (relation type not given)
  129811727 [MAN2]/129818755 [MAN2]/129866909 [MAN2] is linked to 129817228 [MGAT2] group (129817228 [MGAT2], 129817403 [MGAT2], 129825180 [MGAT2], 129825379 [MGAT2]) (relation type not given)

Other genes on the map
  129814337: CMP-N-acetylneuraminate-beta-1,4-galactoside alpha-2,3-sialyltransferase-like isoform X1 [K00781; EC 2.4.3.6]
  129823838: CMP-N-acetylneuraminate-beta-1,4-galactoside alpha-2,3-sialyltransferase-like isoform X1 [K00781; EC 2.4.3.6]
  129855464: CMP-N-acetylneuraminate-beta-1,4-galactoside alpha-2,3-sialyltransferase-like isoform X1 [K00781; EC 2.4.3.6]
  129869564: CMP-N-acetylneuraminate-beta-1,4-galactoside alpha-2,3-sialyltransferase-like isoform X1 [K00781; EC 2.4.3.6]
  b4galnt3b (129862244): (RefSeq) beta-1,4-N-acetylgalactosaminyltransferase 3 [K09656; EC 2.4.1.244]
  b4galnt4a (129862888): (RefSeq) N-acetyl-beta-glucosaminyl-glycoprotein 4-beta-N-acetylgalactosaminyltransferase 1 [K09657; EC 2.4.1.244]
  129818141: beta-hexosaminidase subunit beta-like isoform X1 [K12373; EC 3.2.1.52]
  hexa (129861890): (RefSeq) beta-hexosaminidase subunit alpha [K12373; EC 3.2.1.52]
  129863712: beta-hexosaminidase subunit beta-like isoform X1 [K12373; EC 3.2.1.52]
  129861373: alpha-1,3-mannosyl-glycoprotein 4-beta-N-acetylglucosaminyltransferase C-like [K13748; EC 2.4.1.201, 2.4.1.145]
  129862063: alpha-1,3-mannosyl-glycoprotein 4-beta-N-acetylglucosaminyltransferase C-like isoform X1 [K13748; EC 2.4.1.201, 2.4.1.145]
  129862075: alpha-1,3-mannosyl-glycoprotein 4-beta-N-acetylglucosaminyltransferase C-like isoform X1 [K13748; EC 2.4.1.201, 2.4.1.145]
  129866710: alpha-1,3-mannosyl-glycoprotein 4-beta-N-acetylglucosaminyltransferase C-like [K13748; EC 2.4.1.201, 2.4.1.145]
  129867678: alpha-1,3-mannosyl-glycoprotein 4-beta-N-acetylglucosaminyltransferase C-like [K13748; EC 2.4.1.201, 2.4.1.145]

Modules complete in this genome
  N-glycosylation by oligosaccharyltransferase (M00072)
